Glycerol degradation via glycerol kinase pathway in Nakamurella antarctica

Class: Polyol metabolism. Proteins placed by automatic annotation (unreviewed entries).

Sub-pathway: sn-glycerol 3-phosphate from glycerol
Step 1 of 1: glycerol kinase (EC 2.7.1.30). Genes: glpK (EH165_13055, A0A3G8ZNV7)
  glycerol + ATP = sn-glycerol 3-phosphate + ADP + H(+) [RHEA:21644]
